A KEGG organism pathway
Organism: Corynebacterium diphtheriae HC03 (Prokaryotes > Bacteria > Actinomycetota > Corynebacterium)
Derived from the reference map by orthology, which does not show that the pathway is active here.

Reactions:
- L-Glutamate => gamma-L-Glutamyl-L-cysteine. ATP + L-Glutamate + L-Cysteine <=> ADP + Orthophosphate + gamma-L-Glutamyl-L-cysteine (R00894, EC 6.3.2.2). Catalysed by glutamate---cysteine ligase / carboxylate-amine ligase: CDHC03_1922.
- Glutathione => Glutathione disulfide. Hydrogen peroxide + 2 Glutathione <=> Glutathione disulfide + 2 H2O (R00274, EC 1.11.1.9). Catalysed by glutathione peroxidase: gpx (CDHC03_1807).
- Cys-Gly => Glycine + L-Cysteine. Cys-Gly + H2O <=> L-Cysteine + Glycine (R00899, EC 3.4.11.1, 3.4.11.2). Catalysed by leucyl aminopeptidase: pepB (CDHC03_1549); aminopeptidase N: pepN (CDHC03_1709).
- R-S-Cysteinylglycine => S-Substituted L-cysteine + Glycine. R-S-Cysteinylglycine + H2O <=> S-Substituted L-cysteine + Glycine (R04951, EC 3.4.11.1, 3.4.11.2). Catalysed by leucyl aminopeptidase: pepB; aminopeptidase N: pepN.
- NADP+ => NADPH. Isocitrate + NADP+ <=> 2-Oxoglutarate + CO2 + NADPH + H+ (R00267, EC 1.1.1.42). Catalysed by isocitrate dehydrogenase: icd (CDHC03_0555).
- NADP+ => NADPH. 6-Phospho-D-gluconate + NADP+ <=> D-Ribulose 5-phosphate + CO2 + NADPH + H+ (R01528, EC 1.1.1.44). Catalysed by 6-phosphogluconate dehydrogenase: gnd (CDHC03_1116).
- NADP+ => NADPH. beta-D-Glucose 6-phosphate + NADP+ <=> D-Glucono-1,5-lactone 6-phosphate + NADPH + H+ (R02736, EC 1.1.1.363, 1.1.1.49). Catalysed by glucose-6-phosphate 1-dehydrogenase: zwf (CDHC03_1207).

Compounds on the reference map, across all species:
NADPH; NADP+; Acetyl-CoA; L-Glutamate; Glycine; Glutathione; Ascorbate; L-Ornithine; L-Cysteine; Glutathione disulfide; Putrescine; L-Amino acid; Spermidine; gamma-L-Glutamyl-L-cysteine; Spermine; RX; Cys-Gly; Cadaverine; 5-Oxoproline; Trypanothione; R-S-Glutathione; Trypanothione disulfide; Bis-gamma-glutamylcystine; (5-L-Glutamyl)-L-amino acid; Dehydroascorbate; S-Substituted L-cysteine; S-Substituted N-acetyl-L-cysteine; R-S-Cysteinylglycine; Glutathionylspermidine; Glutathionylspermine; Bis(glutathionyl)spermine; Bis(glutathionyl)spermine disulfide; Aminopropylcadaverine; Glutathionylaminopropylcadaverine; Homotrypanothione; Homotrypanothione disulfide; Tryparedoxin; Tryparedoxin disulfide

The pathway described above: Glutathione metabolism - Corynebacterium diphtheriae HC03
KEGG pathway cdr00480
Class: Metabolism > Metabolism of other amino acids

Related pathways:
- Arginine biosynthesis; Alanine, aspartate and glutamate metabolism; Cysteine and methionine metabolism; Taurine and hypotaurine metabolism; Cyanoamino acid metabolism
